Quinolate metabolism in Pandion haliaetus

Class: Secondary metabolite metabolism. Proteins placed by automatic annotation (unreviewed entries).

Member: aminocarboxymuconate-semialdehyde decarboxylase (EC 4.1.1.45). Genes: Acmsd (PANHAL_R08687, A0A7L2X394)
  (2Z,4Z)-2-amino-3-carboxymuconate 6-semialdehyde + H(+) = 2-aminomuconate 6-semialdehyde + CO2 [RHEA:16557]
